MapMan bin: Protein translocation > plasmodesmata intercellular trafficking > regulatory protein (MPB2C)
Species: Lotus japonicus
Database: MapMan bin assignment (PLAZA 5.0)
Identifier: 23.6.2
Parent bin: Protein translocation > plasmodesmata intercellular trafficking

Genes assigned to this bin (2):
- Lj1g0009577
- Lj4g0025893
